MapMan bin: Photosynthesis > photophosphorylation > chlororespiration > NADH dehydrogenase-like (NDH) complex > subcomplex A > component NdhL
Species: Arabidopsis thaliana
Database: MapMan bin assignment (PLAZA 5.0)
Identifier: 1.1.8.1.2.5
Parent bin: Photosynthesis > photophosphorylation > chlororespiration > NADH dehydrogenase-like (NDH) complex > subcomplex A

Genes assigned to this bin (1):
- NdhL (inorganic carbon transport protein-like protein)
